Organism: Neolecta irregularis DAH-3. Proteins placed by automatic annotation (unreviewed entries).

Member: tRNA (guanine(46)-N(7))-methyltransferase (EC 2.1.1.33). Genes: TRM8 (NEOLI_003764, A0A1U7LLV4)
  guanosine(46) in tRNA + S-adenosyl-L-methionine = N(7)-methylguanosine(46) in tRNA + S-adenosyl-L-homocysteine [RHEA:42708]
Other members. Genes: NEOLI_004368 (A0A1U7LIV3)

Pathway: N(7)-methylguanine-tRNA biosynthesis (trna modification) in Neolecta irregularis DAH-3.
